Organism: Roseimaritima multifibrata. Proteins placed by automatic annotation (unreviewed entries).

Sub-pathway: L-serine from 3-phospho-D-glycerate
Step 1 of 3: phosphoglycerate dehydrogenase (EC 1.1.1.95); 2-oxoglutarate reductase (EC 1.1.1.399). Genes: serA (FF011L_45770, A0A517MLK6)
  (2R)-3-phosphoglycerate + NAD(+) = 3-phosphooxypyruvate + NADH + H(+) [RHEA:12641]
  (R)-2-hydroxyglutarate + NAD(+) = 2-oxoglutarate + NADH + H(+) [RHEA:49612]
Step 2 of 3: phosphoserine transaminase (EC 2.6.1.52). Genes: serC (FF011L_45760, A0A517MLJ4)
  O-phospho-L-serine + 2-oxoglutarate = 3-phosphooxypyruvate + L-glutamate [RHEA:14329]
  4-(phosphooxy)-L-threonine + 2-oxoglutarate = (R)-3-hydroxy-2-oxo-4-phosphooxybutanoate + L-glutamate [RHEA:16573]
Step 3 of 3: phosphoserine phosphatase (EC 3.1.3.3). Genes: serB (FF011L_25120, A0A517MFS6)
  O-phospho-D-serine + H2O = D-serine + phosphate [RHEA:24873]
  O-phospho-L-serine + H2O = L-serine + phosphate [RHEA:21208]

Pathway: L-serine biosynthesis (amino-acid biosynthesis) in Roseimaritima multifibrata.
